N(7)-methylguanine-tRNA biosynthesis in Legionella londiniensis

Class: tRNA modification. Proteins placed by automatic annotation (unreviewed entries).

Member: tRNA (guanine(46)-N(7))-methyltransferase (EC 2.1.1.33). Genes: yggH (Llon_0067, A0A0W0VST1)
  guanosine(46) in tRNA + S-adenosyl-L-methionine = N(7)-methylguanosine(46) in tRNA + S-adenosyl-L-homocysteine [RHEA:42708]
